Pantothenate/CoA biosynthesis in Caldimicrobium thiodismutans TF1

Genome GCF_001548275.1 (Thermodesulfobacteriota); 6 of 13 orthologous groups present.

- PanB, Ketopantoate hydroxymethyltransferase (COG0413; EC 2.1.2.11): THC_RS07590 (WP_068515617.1, 280 aa)
  (6R)-5,10-methylene-5,6,7,8-tetrahydrofolate + 3-methyl-2-oxobutanoate + H2O = 2-dehydropantoate + (6S)-5,6,7,8-tetrahydrofolate
- PanD, Aspartate 1-decarboxylase (COG0853; EC 4.1.1.11): THC_RS04620 (WP_068514018.1, 118 aa)
  L-aspartate + H(+) = beta-alanine + CO2
- PanC, Pantothenate synthetase (pantoate--beta-alanine ligase, AMP-forming) (COG0414; EC 6.3.2.1): THC_RS04630 (WP_068514021.1, 281 aa)
  (R)-pantoate + beta-alanine + ATP = (R)-pantothenate + AMP + diphosphate + H(+)
- CoaBC, Phosphopantothenoylcysteine synthetase (COG0452; EC 4.1.1.36;EC 6.3.2.5): THC_RS06140 (WP_068514836.1, 399 aa)
  N-[(R)-4-phosphopantothenoyl]-L-cysteine + H(+) = (R)-4'-phosphopantetheine + CO2; (R)-4'-phosphopantothenate + L-cysteine + CTP = N-[(R)-4-phosphopantothenoyl]-L-cysteine + CMP + diphosphate + H(+)
- CoaD, Phosphopantetheine adenylyltransferase (COG0669; EC 2.7.7.3): THC_RS02960 (WP_068513118.1, 170 aa)
  (R)-4'-phosphopantetheine + ATP + H(+) = 3'-dephospho-CoA + diphosphate
- CoaE, Dephospho-CoA kinase (COG0237; EC 2.7.1.24): THC_RS05640 (WP_068514566.1, 200 aa)
  3'-dephospho-CoA + ATP = ADP + CoA + H(+)
Not found in this genome: PanE (COG1893), GadA (COG0076), aPPS (COG1701), CoaA (COG1072), PanK (COG5146), PoK (COG1829), CAB4 (COG1019)
